One subsystem of EMBL GEMs Terracidiphilus gabretensis S55, a genome-scale metabolic model of Terracidiphilus gabretensis S55: 92 reactions and 87 genes.
The model file names no subsystems; reactions are grouped by the subsystem or pathway that their identifiers have in BiGG, VMH, KEGG or MetaCyc, so a group may be only a fragment of its pathway.

1. S-Propane-1,2-diol facilitated transport
   (S)-Propane-1,2-diol [extracellular space] <=> (S)-Propane-1,2-diol [cytosol]
   Genes: WP_082662172.1

2. 5-dehydro-D-gluconate reductase, EC 1.1.1.69
   5-Dehydro-D-gluconate + H+ + NADPH <=> D-Gluconate + NADP+  (cytosol)
   Genes: WP_058188062.1

3. Arabinose-5-phosphate isomerase, EC 5.3.1.13
   D-Ribulose 5-phosphate <=> D-Arabinose 5-phosphate  (cytosol)
   Genes: WP_058189902.1

4. N-acetylmuramate 6-phosphate hydrolase, EC 4.2.1.126
   N-acetylmuramate 6-phosphate + H2O => N-Acetyl-D-glucosamine 6-phosphate + D-Lactate  (cytosol)
   Genes: WP_058185784.1 or WP_058186329.1

5. N-acetylglucosamine-6-phosphate deacetylase, EC 3.5.1.25
   N-Acetyl-D-glucosamine 6-phosphate + H2O => Acetate + D-Glucosamine 6-phosphate  (cytosol)
   Genes: WP_058189137.1

6. Glucosamine-6-phosphate deaminase, EC 3.5.99.6
   D-Glucosamine 6-phosphate + H2O => D-Fructose 6-phosphate + Ammonium  (cytosol)
   Genes: WP_058189317.1

7. Mannose-6-phosphate isomerase, EC 5.3.1.8
   D-Mannose 6-phosphate <=> D-Fructose 6-phosphate  (cytosol)
   Genes: WP_058188941.1 or WP_058189264.1

8. Adenosine hydrolase, EC 3.2.2.8
   Adenosine + H2O => Adenine + D-Ribose  (cytosol)
   Genes: WP_082662061.1

9. Ribokinase, EC 2.7.1.15
   ATP + D-Ribose => ADP + H+ + Alpha-D-Ribose 5-phosphate  (cytosol)
   Genes: WP_058185665.1 or WP_058186885.1 or WP_058187475.1

10. Phosphopentomutase, EC 5.4.2, 5.4.2.2, 5.4.2.7
   Alpha-D-Ribose 1-phosphate <=> Alpha-D-Ribose 5-phosphate  (cytosol)
   Genes: WP_058186139.1 or WP_058187863.1

11. Alcohol dehydrogenase (glycerol), EC 1.1.1.72
   D-Glyceraldehyde + H+ + NADH <=> Glycerol + NAD+  (cytosol)
   Genes: WP_058189450.1

12. Glycerol kinase, EC 2.7.1.30
   ATP + Glycerol => ADP + Glycerol 3-phosphate + H+  (cytosol)
   Genes: WP_058187435.1

13. Glycerol-3-phosphate dehydrogenase (NADP), EC 1.1.1.94
   Glycerol 3-phosphate + NADP+ <=> Dihydroxyacetone phosphate + H+ + NADPH  (cytosol)
   Genes: WP_058189585.1

14. Rhamnulose-1-phosphate aldolase, EC 4.1.2.19
   L-Rhamnulose 1-phosphate <=> Dihydroxyacetone phosphate + L-Lactaldehyde  (cytosol)

15. Lactaldehyde dehydrogenase, EC 1.2.1.22
   H2O + L-Lactaldehyde + NAD+ => 2 H+ + L-Lactate + NADH  (cytosol)
   Genes: WP_058189249.1

16. Glycerol-3-phosphatase, EC 3.1.3.21
   Glycerol 3-phosphate + H2O => Glycerol + Phosphate  (cytosol)
   Genes: WP_058188565.1

17. Aldehyde dehydrogenase (butanal, NAD)
   Butanal + H2O + NAD+ => Butyrate (n-C4:0) + 2 H+ + NADH  (cytosol)
   Genes: WP_058189249.1

18. Butyraldehyde:ferredoxin oxidoreductase
   Butanal + H2O + Ferredoxin (oxidized form 4:2) <=> Butyrate (n-C4:0) + 3 H+ + Ferredoxin (reduced form 4:2)  (cytosol)

19. Allantoate amidohydrolase, EC 3.5.3.9
   Allantoate + 2 H+ + 2 H2O => CO2 + 2 Ammonium + (-)-Ureidoglycolate  (cytosol)
   Genes: WP_058185257.1 or WP_058189390.1

20. L-fucose isomerase, EC 5.3.1.3
   D Arabinose <=> D-Ribulose  (cytosol)
   Genes: WP_058185921.1

21. L-arabinose isomerase, EC 5.3.1.4
   L-Arabinose <=> L-Ribulose  (cytosol)
   Genes: WP_058189815.1

22. L-ribulokinase (L-ribulose), EC 2.7.1.16
   ATP + L-Ribulose => ADP + H+ + L-Ribulose 5-phosphate  (cytosol)
   Genes: WP_058186389.1 or WP_058189816.1

23. L-ribulose-phosphate 4-epimerase, EC 5.1.3.4
   L-Ribulose 5-phosphate <=> D-Xylulose 5-phosphate  (cytosol)
   Genes: WP_058185329.1

24. 3,5-cyclic-nucleotide phosphodiesterase
   H2O + Cyclic diguanosine monophosphate => H+ + 5-Phosphoguanylyl(3->5)guanosine  (cytosol)
   Genes: WP_058185639.1 or WP_058186202.1 or WP_058186306.1 or WP_082661805.1 or WP_082661992.1 or WP_082662010.1 or WP_082662111.1

25. Cytidine hydrolase, EC 3.2.2.8
   Cytidine + H2O => Cytosine + D-Ribose  (cytosol)
   Genes: WP_082661969.1 or WP_082662061.1

26. 2-dehydro-3-deoxygluconokinase, EC 2.7.1.45
   2-Dehydro-3-deoxy-D-gluconate + ATP => 2-Dehydro-3-deoxy-D-gluconate 6-phosphate + ADP + H+  (cytosol)
   Genes: WP_058187326.1 or WP_058188061.1

27. Deoxyribokinase, EC 2.7.1.15
   ATP + Deoxyribose => 2-Deoxy-D-ribose 5-phosphate + ADP + H+  (cytosol)
   Genes: WP_058185665.1

28. Deoxyribose-phosphate aldolase, EC 4.1.2.4
   2-Deoxy-D-ribose 5-phosphate => Acetaldehyde + Glyceraldehyde 3-phosphate  (cytosol)
   Genes: WP_082661619.1

29. Aldehyde dehydrogenase (acetaldehyde, NAD), EC 1.2.1.5
   Acetaldehyde + H2O + NAD+ => Acetate + 2 H+ + NADH  (cytosol)
   Genes: WP_058185655.1 or WP_058186051.1 or WP_058189249.1

30. D(-)-tartrate dehydratase, EC 4.2.1.81
   D-tartrate => H2O + Oxaloacetate  (cytosol)
   Genes: WP_058185430.1

31. 2-methylcitrate synthase, EC 2.3.3.5
   H2O + Oxaloacetate + Propanoyl-CoA => 2-Methylcitrate + CoA + H+  (cytosol)
   Genes: WP_058188005.1

32. 2-methylcitrate dehydratase, EC 4.2.1.79
   2-Methylcitrate => Cis-2-Methylaconitate + H2O  (cytosol)
   Genes: WP_058188004.1 or WP_082661660.1

33. 2-methylisocitrate dehydratase, EC 4.2.1.99
   Cis-2-Methylaconitate + H2O <=> Methylisocitrate  (cytosol)
   Genes: WP_058188092.1

34. Methylisocitrate lyase, EC 4.1.3.30
   Methylisocitrate <=> Pyruvate + Succinate  (cytosol)
   Genes: WP_058188006.1

35. Formyl-CoA Transferase, EC 2.8.3.16
   Formyl-CoA + Oxalate <=> Formate + Oxalyl-CoA  (cytosol)
   Genes: WP_058186893.1

36. A-galactosidase (melibiose), EC 3.2.1.22
   H2O + Melibiose => D-Galactose + D-Glucose  (cytosol)
   Genes: WP_058185311.1 or WP_082661609.1 or WP_082661762.1 or WP_082662176.1

37. Galactokinase, EC 2.7.1.6
   ATP + D-Galactose <=> ADP + Alpha-D-Galactose 1-phosphate + H+  (cytosol)
   Genes: WP_058187210.1

38. UDPglucose--hexose-1-phosphate uridylyltransferase, EC 2.7.7.12
   Alpha-D-Galactose 1-phosphate + UDPglucose <=> D-Glucose 1-phosphate + UDPgalactose  (cytosol)
   Genes: WP_058185625.1

39. Phosphoglucomutase, EC 5.4.2.5
   D-Glucose 1-phosphate <=> D-Glucose 6-phosphate  (cytosol)
   Genes: WP_058185431.1 or WP_058186139.1 or WP_058187863.1 or WP_058188496.1 or WP_058189154.1

40. Alpha,alpha-trehalose-phosphate synthase (UDP-forming), EC 2.4.1.15
   D-Glucose 6-phosphate + UDPglucose => H+ + Alpha,alpha'-Trehalose 6-phosphate + UDP  (cytosol)
   Genes: WP_058185322.1

41. Trehalose-6-phosphate hydrolase, EC 3.2.1.93
   H2O + Alpha,alpha'-Trehalose 6-phosphate => D-Glucose 6-phosphate + D-Glucose  (cytosol)
   Genes: WP_058186887.1

42. Xylose isomerase, EC 5.3.1.5
   D-Glucose <=> D-Fructose  (cytosol)
   Genes: WP_058189414.1

43. Hexokinase (D-fructose:ATP), EC 2.7.1.4
   ATP + D-Fructose => ADP + D-Fructose 6-phosphate + H+  (cytosol)
   Genes: WP_058186578.1

44. Trehalose-phosphatase, EC 3.1.3.12
   H2O + Alpha,alpha'-Trehalose 6-phosphate => Phosphate + Trehalose  (cytosol)
   Genes: WP_058185323.1

45. Maltose trehalose isomerase, EC 5.4.99.16
   Trehalose <=> Maltose  (cytosol)
   Genes: WP_058187060.1

46. Amylomaltase (maltotriose), EC 2.4.1.25
   Maltose + Maltotriose => D-Glucose + Maltotetraose  (cytosol)
   Genes: WP_058189022.1

47. Amylomaltase (maltotetraose), EC 2.4.1.25
   Maltose + Maltotetraose => D-Glucose + Maltopentaose  (cytosol)
   Genes: WP_058189022.1

48. Amylomaltase (maltopentaose), EC 2.4.1.25
   Maltose + Maltopentaose => D-Glucose + Maltohexaose  (cytosol)
   Genes: WP_058189022.1

49. Amylomaltase (maltohexaose), EC 2.4.1.25
   Maltose + Maltohexaose => D-Glucose + Maltoheptaose  (cytosol)
   Genes: WP_058189022.1

50. Maltodextrin glucosidase (maltoheptaose), EC 3.2.1.20
   H2O + Maltoheptaose => D-Glucose + Maltohexaose  (cytosol)
   Genes: WP_058185311.1 or WP_058187512.1

51. Maltodextrin glucosidase (maltohexaose), EC 3.2.1.20
   H2O + Maltohexaose => D-Glucose + Maltopentaose  (cytosol)
   Genes: WP_058185311.1 or WP_058187512.1

52. Maltodextrin glucosidase (maltopentaose), EC 3.2.1.74
   H2O + Maltopentaose => D-Glucose + Maltotetraose  (cytosol)
   Genes: WP_058185311.1 or WP_058187512.1

53. Maltodextrin glucosidase (maltotetraose)
   H2O + Maltotetraose => D-Glucose + Maltotriose  (cytosol)
   Genes: WP_058185311.1 or WP_058187512.1

54. Maltodextrin glucosidase (maltotriose), EC 3.2.1.20
   H2O + Maltotriose => D-Glucose + Maltose  (cytosol)
   Genes: WP_058185311.1 or WP_058187512.1

55. Maltooligosyltrehalose synthase (maltotetraose)
   Maltotetraose => Maltosyltrehalose  (cytosol)
   Genes: WP_058187054.1

56. Maltooligosyltrehalose trehalohydrolase (maltosyltrehalose)
   H2O + Maltosyltrehalose => Maltose + Trehalose  (cytosol)

57. Alpha,alpha-trehalase, EC 3.2.1.28
   H2O + Trehalose => 2 D-Glucose  (cytosol)
   Genes: WP_082661591.1

58. Maltooligosyltrehalose synthase (maltopentaose)
   Maltopentaose => Maltotriosyltrehalose  (cytosol)
   Genes: WP_058187054.1

59. Maltooligosyltrehalose trehalohydrolase (maltotriosyltrehalose)
   H2O + Maltotriosyltrehalose => Maltotriose + Trehalose  (cytosol)

60. Maltooligosyltrehalose synthase (maltohexaose)
   Maltohexaose => Maltotetraosyltrehalose  (cytosol)
   Genes: WP_058187054.1

61. Maltooligosyltrehalose trehalohydrolase (maltotetraosyltrehalose)
   H2O + Maltotetraosyltrehalose => Maltotetraose + Trehalose  (cytosol)

62. Maltooligosyltrehalose synthase (maltoheptaose)
   Maltoheptaose => Maltopentaosyltrehalose  (cytosol)
   Genes: WP_058187054.1

63. Maltooligosyltrehalose trehalohydrolase (maltopentaosyltrehalose)
   H2O + Maltopentaosyltrehalose => Maltopentaose + Trehalose  (cytosol)

64. UDPglucose 4-epimerase, EC 5.1.3.2
   UDPglucose <=> UDPgalactose  (cytosol)
   Genes: WP_058185671.1 or WP_058187027.1 or WP_058189486.1

65. Glucuronate isomerase (D-glucuronate), EC 5.3.1.12
   D-Glucuronate <=> D-Fructuronate  (cytosol)
   Genes: WP_058188066.1

66. Glucuronate isomerase (D-galacturonate), EC 5.3.1.12
   D-Galacturonate <=> D-Tagaturonate  (cytosol)
   Genes: WP_058188066.1

67. Hexokinase (D-mannose:ATP), EC 2.7.1.7
   ATP + D-Mannose => ADP + H+ + D-Mannose 6-phosphate  (cytosol)

68. Phosphomannomutase, EC 5.4.2.8
   D-Mannose 1-phosphate <=> D-Mannose 6-phosphate  (cytosol)
   Genes: WP_058186139.1 or WP_058187863.1 or WP_058189154.1

69. Hydroxypyruvate isomerase, EC 5.3.1.22
   Hydroxypyruvate <=> 2-Hydroxy-3-oxopropanoate  (cytosol)
   Genes: WP_082661859.1

70. Hydroxypyruvate reductase (NADH), EC 1.1.1.81
   H+ + Hydroxypyruvate + NADH => (R)-Glycerate + NAD+  (cytosol)
   Genes: WP_058189341.1

71. Ketoinositol reductase
   Myo-Inositol + NADP+ <=> H+ + NADPH + 2-Inosose  (cytosol)
   Genes: WP_058189070.1 or WP_082661683.1

72. B-galactosidase, EC 3.2.1.23
   H2O + Lactose => D-Galactose + D-Glucose  (cytosol)
   Genes: WP_058185497.1 or WP_058186020.1 or WP_058188636.1 or WP_058188673.1

73. B-galactosidase, EC 3.2.1.23
   H2O + Lactose => D-Galactose + D-Glucose  (periplasm)
   Genes: WP_058188673.1

74. Lyxose isomerase, EC 5.3.1.-
   L-Lyxose => L-Xylulose  (cytosol)

75. L-xylulokinase, EC 2.7.1.53
   ATP + L-Xylulose => ADP + H+ + L-Xylulose 5-phosphate  (cytosol)
   Genes: WP_058189816.1

76. L-xylulose 5-phosphate 3-epimerase, EC 5.1.3.22
   L-Xylulose 5-phosphate => L-Ribulose 5-phosphate  (cytosol)
   Genes: WP_058185329.1

77. Methylmalonyl-CoA mutase, EC 5.4.99.2
   Succinyl-CoA => (R)-Methylmalonyl-CoA  (cytosol)
   Genes: WP_058187993.1

78. Methylmalonyl-CoA epimerase, EC 5.1.99.1
   (R)-Methylmalonyl-CoA <=> (S)-Methylmalonyl-CoA  (cytosol)

79. Phosphoglycolate phosphatase, EC 3.1.3.18
   2-Phosphoglycolate + H2O => Glycolate + Phosphate  (cytosol)
   Genes: WP_058185388.1

80. Glycolate oxidase
   Glycolate + Ubiquinone-8 => Glyoxylate + Ubiquinol-8  (cytosol)
   Genes: WP_082661933.1

81. Glycolate oxidase
   Glycolate + Menaquinone 8 => Glyoxylate + Menaquinol 8  (cytosol)
   Genes: WP_082661933.1

82. Glycolate oxidase
   2-Demethylmenaquinone 8 + Glycolate => 2-Demethylmenaquinol 8 + Glyoxylate  (cytosol)
   Genes: WP_082661933.1

83. Phytase (periplasm)
   6 H2O + Myo-Inositol hexakisphosphate => Myo-Inositol + 6 Phosphate  (periplasm)
   Genes: WP_082661754.1

84. Phosphate acetyltransferase, EC 2.3.1.8
   Phosphate + Propanoyl-CoA => CoA + Propanoyl phosphate  (cytosol)

85. Propionate kinase, EC 2.7.2.15
   ADP + Propanoyl phosphate <=> ATP + Propionate (n-C3:0)  (cytosol)
   Genes: WP_058185612.1 or WP_058186000.1

86. L-rhamnose isomerase, EC 5.3.1.14
   L-Rhamnose <=> L-Rhamnulose  (cytosol)
   Genes: WP_058186348.1

87. Rhamnulokinase, EC 2.7.1.5
   ATP + L-Rhamnulose => ADP + H+ + L-Rhamnulose 1-phosphate  (cytosol)
   Genes: WP_058186352.1

88. Sucrose hydrolyzing enzyme, EC 3.2.1.48
   H2O + Sucrose => D-Fructose + D-Glucose  (cytosol)

89. Alpha,alpha-trehalase (periplasm), EC 3.2.1.28
   H2O + Trehalose => 2 D-Glucose  (periplasm)

90. Uridine hydrolase, EC 3.2.2.3
   H2O + Uridine => D-Ribose + Uracil  (cytosol)
   Genes: WP_082661969.1 or WP_082662061.1

91. Xylose isomerase, EC 5.3.1.5
   D-Xylose <=> D-Xylulose  (cytosol)
   Genes: WP_058189414.1

92. Xylulokinase, EC 2.7.1.17
   ATP + D-Xylulose => ADP + H+ + D-Xylulose 5-phosphate  (cytosol)
   Genes: WP_058186005.1 or WP_058189816.1

Subsystem: Alternate Carbon Metabolism